AGORA2 Enterobacter hormaechei ATCC 49162: Miscellaneous
Organism: Enterobacter hormaechei ATCC 49162
16 reactions and 35 genes.

- ADP + beta-L-Aldose 1-phosphate <=> ADP-aldose + phosphate in the cytosol. ADP:alpha-D-aldose-1-phosphate adenylyltransferase, encoded by cysN.
- Amide + H2O <=> R total + Ammonium in the cytosol. Amide hydrolase, encoded by BH712_RS15335 or argE.
- 2,3-bisphosphonato-D-glycerate(5-) + ATP + H+ <=> ADP + Cyclic 2,3-bisphospho-D-glycerate + phosphate in the cytosol. cyclic 2,3-diphosphoglycerate synthase, encoded by ispF or BH712_RS22550.
- L-arginine + Glyceraldehyde 3-phosphate <=> H+ + L-N2-(2-Carboxyethyl)arginine + phosphate in the cytosol. D-Glyceraldehyde 3-phosphate phosphatase, encoded by BH712_RS20410 or murA.
- CO2 + H2O <=> H+ + Bicarbonate in the cytosol. Carboxylic Acid Dissociation (EC 4.2.1.1), encoded by (BH712_RS20040 or I6L63_RS01035 or I6L63_RS11440 or BH712_RS04225 or BH712_RS10395) or (I6L63_RS15260 or can). MetaNetX MNXR2856.
- Peptidylproline-(Omega=0) <=> Peptidylproline-(Omega=180) in the cytosol. Peptidylproline Cis-Trans-Isomerase (EC 5.2.1.8), encoded by ppiD or slyD. Rhea 16240; KEGG R04273.
- N-Substituted-Aminoacyl-tRNA + H2O => N-Substituted-Amino-Acid + tRNA in the cytosol. Aminoacyl-tRNA Aminoacylhydrolase (EC 3.1.1.29), encoded by BH712_RS13540 or BH712_RS00885. Rhea 54451; KEGG R04238.
- 2-Oxocarboxylate + H+ <=> Aldehyde + CO2 in the cytosol. 2-Oxo-acid carboxy-lyase, encoded by BH712_RS16875.
- Primary alcohol + NAD+ <=> Aldehyde + H+ + NADH in the cytosol. primary_alcohol:NAD+ oxidoreductase, encoded by BH712_RS20275 or BH712_RS01230 or I6L63_RS08900 or ahr or BH712_RS02220.
- 2-Hydroxymethylnaphthalene + NAD+ <=> 2-Naphthaldehyde + H+ + NADH in the cytosol. alcohol:NAD+ oxidoreductase, encoded by BH712_RS20275 or BH712_RS01230 or I6L63_RS08900 or ahr or BH712_RS02220.
- 1-Hydroxymethylnaphthalene + NAD+ <=> 1-Naphthaldehyde + H+ + NADH in the cytosol. alcohol:NAD+ oxidoreductase, encoded by I6L63_RS08900 or BH712_RS01230 or ahr or BH712_RS02220 or BH712_RS20275.
- H2O + Phosphate monoester <=> H+ + alcohol + phosphate in the cytosol. Orthophosphoric-monoester phosphohydrolase (alkaline optimum), encoded by I6L63_RS13960 or yidA.
- NAD+ + Peptide diphthamide <=> H+ + Nicotinamide + Peptide N-(ADP-D-ribosyl)diphthamide in the cytosol. NAD+:peptide-diphthamide N-(ADP-D-ribosyl)transferase, encoded by BH712_RS11110 or deoA.
- [Acetyl-CoA carboxylase] phosphate + H2O <=> [Acetyl-CoA carboxylase] + H+ + phosphate in the cytosol. [Acetyl-CoA carboxylase] phosphate phosphohydrolase, encoded by I6L63_RS22365 or wzb or I6L63_RS06265.
- Hydrogen peroxide + methanol => formaldehyde + 2 H2O in the cytosol. Peroxidase (Multiple Substrates) (EC 1.11.1.21, 1.11.1.6, 1.11.1.7), encoded by (katE or BH712_RS04615 or BH712_RS15315) or (BH712_RS15315 or efeB). Rhea 30694; KEGG R00602; MetaNetX MNXR103159.
- Secondary alcohol + NAD+ <=> H+ + Ketone + NADH in the cytosol. Secondary_alcohol:NAD+ oxidoreductase, encoded by BH712_RS20275 or ahr or BH712_RS01230 or I6L63_RS08900 or BH712_RS02220.